# Fatty acid biosynthesis - Apilactobacillus apisilvae
KEGG pathway aapi00061
Organism: Apilactobacillus apisilvae (Prokaryotes > Bacteria > Bacilli > Apilactobacillus)
Genes are placed on KEGG's reference pathway by orthology. The organism may not use every step.
Class: Metabolism > Lipid metabolism

Fatty acid biosynthesis, elongation (module M00083, complete in this genome):
1. Acetyl-[acyl-carrier protein] + Malonyl-[acyl-carrier protein] => Acetoacetyl-[acp]. Acetyl-[acyl-carrier protein] + Malonyl-[acyl-carrier protein] <=> Acetoacetyl-[acp] + CO2 + Acyl-carrier protein (R04355, EC 2.3.1.179). Catalysed by 3-oxoacyl-[acyl-carrier-protein] synthase II: fabF (MOO46_04295).
2. Acetoacetyl-[acp] <=> (3R)-3-Hydroxybutanoyl-[acyl-carrier protein]. (3R)-3-Hydroxybutanoyl-[acyl-carrier protein] + NADP+ <=> Acetoacetyl-[acp] + NADPH + H+ (R04533, EC 1.1.1.100). Catalysed by 3-oxoacyl-[acyl-carrier protein] reductase: fabG (MOO46_04340).
3. (3R)-3-Hydroxybutanoyl-[acyl-carrier protein] <=> But-2-enoyl-[acyl-carrier protein]. (3R)-3-Hydroxybutanoyl-[acyl-carrier protein] <=> But-2-enoyl-[acyl-carrier protein] + H2O (R04428, EC 4.2.1.59). Catalysed by 3-hydroxyacyl-[acyl-carrier-protein] dehydratase: fabZ (MOO46_04300), MOO46_04330.
4. But-2-enoyl-[acyl-carrier protein] <=> Butyryl-[acp]. Butyryl-[acp] + NAD+ <=> But-2-enoyl-[acyl-carrier protein] + NADH + H+ (R04429, EC 1.3.1.9). Catalysed by enoyl-[acyl-carrier protein] reductase I: fabI (MOO46_04310). Alternatively: Butyryl-[acp] + NADP+ <=> But-2-enoyl-[acyl-carrier protein] + NADPH + H+ (R04430, EC 1.3.1.10). Catalysed by enoyl-[acyl-carrier protein] reductase I: fabI.
5. Butyryl-[acp] + Malonyl-[acyl-carrier protein] => 3-Oxohexanoyl-[acp]. Butyryl-[acp] + Malonyl-[acyl-carrier protein] <=> 3-Oxohexanoyl-[acp] + CO2 + Acyl-carrier protein (R04952, EC 2.3.1.179). Catalysed by 3-oxoacyl-[acyl-carrier-protein] synthase II: fabF.
6. 3-Oxohexanoyl-[acp] <=> (3R)-3-Hydroxyhexanoyl-[acyl-carrier protein]. (3R)-3-Hydroxyhexanoyl-[acyl-carrier protein] + NADP+ <=> 3-Oxohexanoyl-[acp] + NADPH + H+ (R04953, EC 1.1.1.100). Catalysed by 3-oxoacyl-[acyl-carrier protein] reductase: fabG.
7. (3R)-3-Hydroxyhexanoyl-[acyl-carrier protein] <=> trans-Hex-2-enoyl-[acp]. (3R)-3-Hydroxyhexanoyl-[acyl-carrier protein] <=> trans-Hex-2-enoyl-[acp] + H2O (R04954, EC 4.2.1.59). Catalysed by 3-hydroxyacyl-[acyl-carrier-protein] dehydratase: fabZ, MOO46_04330.
8. trans-Hex-2-enoyl-[acp] <=> Hexanoyl-[acp]. Hexanoyl-[acp] + NAD+ <=> trans-Hex-2-enoyl-[acp] + NADH + H+ (R04955, EC 1.3.1.9). Catalysed by enoyl-[acyl-carrier protein] reductase I: fabI. Alternatively: Hexanoyl-[acp] + NADP+ <=> trans-Hex-2-enoyl-[acp] + NADPH + H+ (R04956, EC 1.3.1.10). Catalysed by enoyl-[acyl-carrier protein] reductase I: fabI.
9. Hexanoyl-[acp] + Malonyl-[acyl-carrier protein] => 3-Oxooctanoyl-[acp]. Hexanoyl-[acp] + Malonyl-[acyl-carrier protein] <=> 3-Oxooctanoyl-[acp] + CO2 + Acyl-carrier protein (R04957, EC 2.3.1.179). Catalysed by 3-oxoacyl-[acyl-carrier-protein] synthase II: fabF.
10. 3-Oxooctanoyl-[acp] <=> (3R)-3-Hydroxyoctanoyl-[acyl-carrier protein]. (3R)-3-Hydroxyoctanoyl-[acyl-carrier protein] + NADP+ <=> 3-Oxooctanoyl-[acp] + NADPH + H+ (R04536, EC 1.1.1.100). Catalysed by 3-oxoacyl-[acyl-carrier protein] reductase: fabG.
11. (3R)-3-Hydroxyoctanoyl-[acyl-carrier protein] <=> trans-Oct-2-enoyl-[acp]. (3R)-3-Hydroxyoctanoyl-[acyl-carrier protein] <=> trans-Oct-2-enoyl-[acp] + H2O (R04537, EC 4.2.1.59). Catalysed by 3-hydroxyacyl-[acyl-carrier-protein] dehydratase: fabZ, MOO46_04330.
12. trans-Oct-2-enoyl-[acp] <=> Octanoyl-[acp]. Octanoyl-[acp] + NAD+ <=> trans-Oct-2-enoyl-[acp] + NADH + H+ (R04958, EC 1.3.1.9). Catalysed by enoyl-[acyl-carrier protein] reductase I: fabI. Alternatively: Octanoyl-[acp] + NADP+ <=> trans-Oct-2-enoyl-[acp] + NADPH + H+ (R04959, EC 1.3.1.10). Catalysed by enoyl-[acyl-carrier protein] reductase I: fabI.
13. Octanoyl-[acp] + Malonyl-[acyl-carrier protein] => 3-Oxodecanoyl-[acp]. Octanoyl-[acp] + Malonyl-[acyl-carrier protein] <=> 3-Oxodecanoyl-[acp] + CO2 + Acyl-carrier protein (R04960, EC 2.3.1.179). Catalysed by 3-oxoacyl-[acyl-carrier-protein] synthase II: fabF.
14. 3-Oxodecanoyl-[acp] <=> (3R)-3-Hydroxydecanoyl-[acyl-carrier protein]. (3R)-3-Hydroxydecanoyl-[acyl-carrier protein] + NADP+ <=> 3-Oxodecanoyl-[acp] + NADPH (R04534, EC 1.1.1.100). Catalysed by 3-oxoacyl-[acyl-carrier protein] reductase: fabG.
15. (3R)-3-Hydroxydecanoyl-[acyl-carrier protein] <=> trans-Dec-2-enoyl-[acp]. (3R)-3-Hydroxydecanoyl-[acyl-carrier protein] <=> trans-Dec-2-enoyl-[acp] + H2O (R04535, EC 4.2.1.59). Catalysed by 3-hydroxyacyl-[acyl-carrier-protein] dehydratase: fabZ, MOO46_04330.
16. trans-Dec-2-enoyl-[acp] <=> Decanoyl-[acp]. Decanoyl-[acp] + NAD+ <=> trans-Dec-2-enoyl-[acp] + NADH + H+ (R04961, EC 1.3.1.9). Catalysed by enoyl-[acyl-carrier protein] reductase I: fabI. Alternatively: Decanoyl-[acp] + NADP+ <=> trans-Dec-2-enoyl-[acp] + NADPH + H+ (R04962, EC 1.3.1.10). Catalysed by enoyl-[acyl-carrier protein] reductase I: fabI.
17. Decanoyl-[acp] + Malonyl-[acyl-carrier protein] => 3-Oxododecanoyl-[acp]. Decanoyl-[acp] + Malonyl-[acyl-carrier protein] <=> 3-Oxododecanoyl-[acp] + CO2 + Acyl-carrier protein (R04963, EC 2.3.1.179). Catalysed by 3-oxoacyl-[acyl-carrier-protein] synthase II: fabF.
18. 3-Oxododecanoyl-[acp] <=> (3R)-3-Hydroxydodecanoyl-[acyl-carrier protein]. (3R)-3-Hydroxydodecanoyl-[acyl-carrier protein] + NADP+ <=> 3-Oxododecanoyl-[acp] + NADPH + H+ (R04964, EC 1.1.1.100). Catalysed by 3-oxoacyl-[acyl-carrier protein] reductase: fabG.
19. (3R)-3-Hydroxydodecanoyl-[acyl-carrier protein] <=> trans-Dodec-2-enoyl-[acp]. (3R)-3-Hydroxydodecanoyl-[acyl-carrier protein] <=> trans-Dodec-2-enoyl-[acp] + H2O (R04965, EC 4.2.1.59). Catalysed by 3-hydroxyacyl-[acyl-carrier-protein] dehydratase: fabZ, MOO46_04330.
20. trans-Dodec-2-enoyl-[acp] <=> Dodecanoyl-[acyl-carrier protein]. Dodecanoyl-[acyl-carrier protein] + NAD+ <=> trans-Dodec-2-enoyl-[acp] + NADH + H+ (R04724, EC 1.3.1.9). Catalysed by enoyl-[acyl-carrier protein] reductase I: fabI. Alternatively: Dodecanoyl-[acyl-carrier protein] + NADP+ <=> trans-Dodec-2-enoyl-[acp] + NADPH + H+ (R04725, EC 1.3.1.10). Catalysed by enoyl-[acyl-carrier protein] reductase I: fabI.
21. Dodecanoyl-[acyl-carrier protein] + Malonyl-[acyl-carrier protein] => 3-Oxotetradecanoyl-[acp]. Dodecanoyl-[acyl-carrier protein] + Malonyl-[acyl-carrier protein] <=> 3-Oxotetradecanoyl-[acp] + CO2 + Acyl-carrier protein (R04726, EC 2.3.1.179). Catalysed by 3-oxoacyl-[acyl-carrier-protein] synthase II: fabF.
22. 3-Oxotetradecanoyl-[acp] <=> (3R)-3-Hydroxytetradecanoyl-[acyl-carrier protein]. (3R)-3-Hydroxytetradecanoyl-[acyl-carrier protein] + NADP+ <=> 3-Oxotetradecanoyl-[acp] + NADPH + H+ (R04566, EC 1.1.1.100). Catalysed by 3-oxoacyl-[acyl-carrier protein] reductase: fabG.
23. (3R)-3-Hydroxytetradecanoyl-[acyl-carrier protein] <=> trans-Tetradec-2-enoyl-[acp]. (3R)-3-Hydroxytetradecanoyl-[acyl-carrier protein] <=> trans-Tetradec-2-enoyl-[acp] + H2O (R04568, EC 4.2.1.59). Catalysed by 3-hydroxyacyl-[acyl-carrier-protein] dehydratase: fabZ, MOO46_04330.
24. trans-Tetradec-2-enoyl-[acp] <=> Tetradecanoyl-[acp]. Tetradecanoyl-[acp] + NAD+ <=> trans-Tetradec-2-enoyl-[acp] + NADH + H+ (R04966, EC 1.3.1.9). Catalysed by enoyl-[acyl-carrier protein] reductase I: fabI. Alternatively: Tetradecanoyl-[acp] + NADP+ <=> trans-Tetradec-2-enoyl-[acp] + NADPH + H+ (R04967, EC 1.3.1.10). Catalysed by enoyl-[acyl-carrier protein] reductase I: fabI.
25. Tetradecanoyl-[acp] + Malonyl-[acyl-carrier protein] => 3-Oxohexadecanoyl-[acp]. Tetradecanoyl-[acp] + Malonyl-[acyl-carrier protein] <=> 3-Oxohexadecanoyl-[acp] + CO2 + Acyl-carrier protein (R04968, EC 2.3.1.179). Catalysed by 3-oxoacyl-[acyl-carrier-protein] synthase II: fabF.
26. 3-Oxohexadecanoyl-[acp] <=> (3R)-3-Hydroxypalmitoyl-[acyl-carrier protein]. (3R)-3-Hydroxypalmitoyl-[acyl-carrier protein] + NADP+ <=> 3-Oxohexadecanoyl-[acp] + NADPH + H+ (R04543, EC 1.1.1.100). Catalysed by 3-oxoacyl-[acyl-carrier protein] reductase: fabG.
27. (3R)-3-Hydroxypalmitoyl-[acyl-carrier protein] <=> trans-Hexadec-2-enoyl-[acp]. (3R)-3-Hydroxypalmitoyl-[acyl-carrier protein] <=> trans-Hexadec-2-enoyl-[acp] + H2O (R04544, EC 4.2.1.59). Catalysed by 3-hydroxyacyl-[acyl-carrier-protein] dehydratase: fabZ, MOO46_04330.
28. trans-Hexadec-2-enoyl-[acp] <=> Hexadecanoyl-[acp]. Hexadecanoyl-[acp] + NAD+ <=> trans-Hexadec-2-enoyl-[acp] + NADH + H+ (R04969, EC 1.3.1.9). Catalysed by enoyl-[acyl-carrier protein] reductase I: fabI. Alternatively: Hexadecanoyl-[acp] + NADP+ <=> trans-Hexadec-2-enoyl-[acp] + NADPH + H+ (R04970, EC 1.3.1.10). Catalysed by enoyl-[acyl-carrier protein] reductase I: fabI.

Fatty acid biosynthesis, initiation (module M00082, complete in this genome):
1. Acetyl-CoA <=> Malonyl-CoA. ATP + Acetyl-CoA + HCO3- <=> ADP + Orthophosphate + Malonyl-CoA (R00742, EC 6.4.1.2). Catalysed by acetyl-CoA carboxylase, biotin carboxylase subunit: MOO46_04325; acetyl-CoA carboxylase carboxyl transferase subunit alpha: MOO46_04315; acetyl-CoA carboxylase carboxyl transferase subunit beta: MOO46_04320; acetyl-CoA carboxylase biotin carboxyl carrier protein: MOO46_04335.
2. Malonyl-CoA => Malonyl-[acyl-carrier protein]. Malonyl-CoA + Acyl-carrier protein <=> CoA + Malonyl-[acyl-carrier protein] (R01626, EC 2.3.1.39). Catalysed by [acyl-carrier-protein] S-malonyltransferase: fabD (MOO46_04345).
3. From the substrate of step 1: Acetyl-CoA => Acetyl-[acyl-carrier protein]. Reaction R01624. No gene is listed for this step.
4. Acetyl-[acyl-carrier protein] + Malonyl-[acyl-carrier protein] => Acetoacetyl-[acp]. Reaction R04355 (fabF), as in step 1 of module M00083.
Alternative to steps 3-4: Acetyl-CoA + Malonyl-[acyl-carrier protein] => Acetoacetyl-[acp]. Acetyl-CoA + Malonyl-[acyl-carrier protein] <=> Acetoacetyl-[acp] + CoA + CO2 (R10707, EC 2.3.1.180). Catalysed by 3-oxoacyl-[acyl-carrier-protein] synthase III: MOO46_04355.

Further reactions:
Acyl-[acyl-carrier protein] + Malonyl-[acyl-carrier protein] => 3-Oxoacyl-[acyl-carrier protein]. Acyl-[acyl-carrier protein] + Malonyl-[acyl-carrier protein] <=> 3-Oxoacyl-[acyl-carrier protein] + CO2 + Acyl-carrier protein (R02768, EC 2.3.1.179). Catalysed by 3-oxoacyl-[acyl-carrier-protein] synthase II: fabF.
3-Oxoacyl-[acyl-carrier protein] <=> (3R)-3-Hydroxyacyl-[acyl-carrier protein]. (3R)-3-Hydroxyacyl-[acyl-carrier protein] + NADP+ <=> 3-Oxoacyl-[acyl-carrier protein] + NADPH + H+ (R02767, EC 1.1.1.100). Catalysed by 3-oxoacyl-[acyl-carrier protein] reductase: fabG.
(3R)-3-Hydroxyacyl-[acyl-carrier protein] <=> trans-2,3-Dehydroacyl-[acyl-carrier protein]. (3R)-3-Hydroxyacyl-[acyl-carrier protein] <=> trans-2,3-Dehydroacyl-[acyl-carrier protein] + H2O (R10208, EC 4.2.1.59). Catalysed by 3-hydroxyacyl-[acyl-carrier-protein] dehydratase: fabZ, MOO46_04330.
trans-2,3-Dehydroacyl-[acyl-carrier protein] <=> Acyl-[acyl-carrier protein]. Acyl-[acyl-carrier protein] + NAD+ <=> trans-2,3-Dehydroacyl-[acyl-carrier protein] + NADH + H+ (R01403, EC 1.3.1.9). Catalysed by enoyl-[acyl-carrier protein] reductase I: fabI.
trans-2,3-Dehydroacyl-[acyl-carrier protein] <=> Acyl-[acyl-carrier protein]. Acyl-[acyl-carrier protein] + NADP+ <=> trans-2,3-Dehydroacyl-[acyl-carrier protein] + NADPH + H+ (R01404, EC 1.3.1.10). Catalysed by enoyl-[acyl-carrier protein] reductase I: fabI.
Hexadecanoyl-[acp] + Malonyl-[acyl-carrier protein] => 3-Oxostearoyl-[acp]. Hexadecanoyl-[acp] + Malonyl-[acyl-carrier protein] <=> 3-Oxostearoyl-[acp] + Acyl-carrier protein + CO2 (R07762, EC 2.3.1.179). Catalysed by 3-oxoacyl-[acyl-carrier-protein] synthase II: fabF.
3-Oxostearoyl-[acp] <=> (3R)-3-Hydroxyoctadecanoyl-[acyl-carrier protein]. 3-Oxostearoyl-[acp] + NADPH + H+ <=> (3R)-3-Hydroxyoctadecanoyl-[acyl-carrier protein] + NADP+ (R07763, EC 1.1.1.100). Catalysed by 3-oxoacyl-[acyl-carrier protein] reductase: fabG.
(3R)-3-Hydroxyoctadecanoyl-[acyl-carrier protein] <=> (2E)-Octadecenoyl-[acp]. (3R)-3-Hydroxyoctadecanoyl-[acyl-carrier protein] <=> (2E)-Octadecenoyl-[acp] + H2O (R07764, EC 2.3.1.-, 4.2.1.-). Catalysed by 3-hydroxyacyl-[acyl-carrier-protein] dehydratase: fabZ, MOO46_04330.
(2E)-Octadecenoyl-[acp] <=> Octadecanoyl-[acyl-carrier protein]. (2E)-Octadecenoyl-[acp] + NADH + H+ <=> Octadecanoyl-[acyl-carrier protein] + NAD+ (R07765, EC 1.3.1.9). Catalysed by enoyl-[acyl-carrier protein] reductase I: fabI.

Other genes on the map:
acpP (MOO46_01735): acyl carrier protein [K02078]
MOO46_04350: acyl carrier protein [K02078]

Modules complete in this genome:
Fatty acid biosynthesis, initiation (M00082)
Fatty acid biosynthesis, elongation (M00083)
